Pentose phosphate pathway in Paenibacillus stellifer

Class: Carbohydrate degradation. Proteins placed by automatic annotation (unreviewed entries).

Sub-pathway: D-ribose 5-phosphate from D-ribulose 5-phosphate (non-oxidative stage)
Step 1 of 1: ribose-5-phosphate isomerase (EC 5.3.1.6). Genes: rpiA (PSTEL_12635, A0A089LUK9)
  aldehydo-D-ribose 5-phosphate = D-ribulose 5-phosphate [RHEA:14657]

Sub-pathway: D-glyceraldehyde 3-phosphate and beta-D-fructose 6-phosphate from D-ribose 5-phosphate and D-xylulose 5-phosphate (non-oxidative stage)
Step 2 of 3: transaldolase (EC 2.2.1.2). Genes: tal (PSTEL_12625, A0A089LX33)
  D-sedoheptulose 7-phosphate + D-glyceraldehyde 3-phosphate = D-erythrose 4-phosphate + beta-D-fructose 6-phosphate [RHEA:17053]

Sub-pathway: D-ribulose 5-phosphate from D-glucose 6-phosphate (oxidative stage)
Step 1 of 3: glucose-6-phosphate dehydrogenase (NADP(+)) (EC 1.1.1.49); glucose-6-phosphate dehydrogenase [NAD(P)(+)] (EC 1.1.1.363). Genes: zwf (PSTEL_22735, A0A089LX86)
  D-glucose 6-phosphate + NADP(+) = 6-phospho-D-glucono-1,5-lactone + NADPH + H(+) [RHEA:15841]
Step 3 of 3: phosphogluconate dehydrogenase (NADP(+)-dependent, decarboxylating) (EC 1.1.1.44). Genes: PSTEL_12170 (A0A089LUC4)
  6-phospho-D-gluconate + NADP(+) = D-ribulose 5-phosphate + CO2 + NADPH [RHEA:10116]
